Carbohydrate-active enzymes of one genome, by CAZy family (locus or protein name [GenBank protein]).
Glycoside Hydrolases (GH) in 72 proteins; GlycosylTransferases (GT) in 41 proteins; Polysaccharide Lyases (PL) in 3 proteins; Carbohydrate Esterases (CE) in 7 proteins; Carbohydrate-Binding Modules (CBM) in 16 proteins

GH2 (2): BRM88_20935 [AXM22387.1]; BRM88_09315 [AXM23022.1]
GH3 (6): BRM88_09730 [AXM20799.1]; BRM88_09310 [AXM20731.1]; BRM88_12490 [AXM23072.1]; BRM88_12455 [AXM23069.1]; BRM88_23510 [AXM22731.1]; BRM88_22000 [AXM22526.1]
GH5 (3): BRM88_01360 [AXM19609.1]; BRM88_01370 [AXM19610.1]; BRM88_01350 [AXM19608.1]
GH5+CBM2 (1): BRM88_21415 [AXM23225.1]
GH5+CBM63 (1): BRM88_21515 [AXM22468.1]
GH6 (1): BRM88_21510 [AXM22467.1]
GH10 (1): BRM88_23540 [AXM22735.1]
GH12 (1): BRM88_05470 [AXM22961.1]
GH13 (4): BRM88_00350 (TreY) [AXM19476.1]; BRM88_00940 [AXM19559.1]; BRM88_05575 [AXM20200.1]; BRM88_00935 (TreS) [AXM19558.1]
GH15 (3): BRM88_02320 (fragment) [AXM19733.1]; BRM88_02325 (fragment) [AXM19734.1]; BRM88_08285 [AXM20572.1]
GH18 (1): BRM88_09330 [AXM20732.1]
GH19 (1): BRM88_08880 [AXM20664.1]
GH23 (2): BRM88_14590 [AXM21485.1]; BRM88_04115 [AXM22946.1]
GH23+CBM50 (2): BRM88_05220 [AXM20150.1]; BRM88_17440 [AXM21890.1]
GH28 (1): BRM88_14215 [AXM21433.1]
GH29 (1): BRM88_09335 [AXM20733.1]
GH29+CBMnc+CBM32 (1): BRM88_09580 [AXM20774.1]
GH30 (1): BRM88_19325 [AXM22159.1]
GH31 (1): BRM88_15505 [AXM21616.1]
GH33 (1): BRM88_09195 [AXM20716.1]
GH35 (4): BRM88_16735 (fragment) [AXM21790.1]; BRM88_16725 [AXM21789.1]; BRM88_09230 [AXM20719.1]; BRM88_16720 (fragment) [AXM21788.1]
GH37 (1): BRM88_21470 (TreA) [AXM22462.1]
GH43 (3): BRM88_24110 [AXM22809.1]; BRM88_16685 [AXM21781.1]; BRM88_23570 [AXM22738.1]
GH43+CBM91 (1): BRM88_23505 [AXM23268.1]
GH51 (1): BRM88_06735 [AXM20373.1]
GH67 (1): BRM88_23490 [AXM22728.1]
GH73 (1): BRM88_13570 (FlgJ) [AXM21337.1]
GH77 (1): BRM88_00355 (MalQ) [AXM22884.1]
GH84 (1): BRM88_01015 [AXM19563.1]
GH92 (1): BRM88_09240 [AXM20720.1]
GH94 (1): BRM88_01615 [AXM22899.1]
GH98+CBM35 (1): BRM88_20185 [AXM22281.1]
GH103 (2): BRM88_01400 [AXM19613.1]; BRM88_21120 (MltB) [AXM22413.1]
GH104 (2): BRM88_15630 (fragment) [AXM21635.1]; BRM88_15625 (fragment) [AXM21634.1]
GH115 (1): BRM88_01620 [AXM19641.1]
GH121 (1): BRM88_16690 [AXM21782.1]
GH125 (1): BRM88_09245 [AXM20721.1]
GH144 (1): BRM88_11295 [AXM21013.1]
GH146 (1): BRM88_16640 [AXM21777.1]
GH158 (1): BRM88_20330 [AXM22297.1]
GH186 (1): BRM88_01165 [AXM19585.1]
GHnc (3): BRM88_00435 [AXM19489.1]; BRM88_04470 (MltG) [AXM20057.1]; BRM88_21115 [AXM22412.1]
GT1 (1): BRM88_10485 (fragment) [AXM20910.1]
GT2 (10): BRM88_02290 [AXM19729.1]; BRM88_02515 [AXM19763.1]; BRM88_09470 [AXM20757.1]; BRM88_04350 [AXM20038.1]; BRM88_03015 [AXM19835.1]; BRM88_20890 (PgaC) [AXM22379.1]; BRM88_03915 [AXM19975.1]; BRM88_15965 [AXM21683.1]; BRM88_21375 [AXM22451.1]; BRM88_03305 [AXM19873.1]
GT2+GT2 (1): BRM88_13675 [AXM21358.1]
GT2+GTnc (1): BRM88_09075 [AXM20698.1]
GT4 (6): BRM88_19595 [AXM22199.1]; BRM88_16970 [AXM21818.1]; BRM88_15930 [AXM21678.1]; BRM88_15935 [AXM21679.1]; BRM88_03905 (fragment) [AXM19973.1]; BRM88_04690 [AXM20090.1]
GT5 (1): BRM88_00370 [AXM19479.1]
GT9 (1): BRM88_05345 [AXM20168.1]
GT19 (1): BRM88_10245 [AXM23036.1]
GT20 (1): BRM88_08280 (OtsA) [AXM20571.1]
GT25 (1): BRM88_21805 [AXM22502.1]
GT26 (1): BRM88_16945 [AXM23151.1]
GT28 (1): BRM88_20405 (MurG) [AXM22311.1]
GT30 (1): BRM88_04705 [AXM20093.1]
GT32 (1): BRM88_13140 [AXM21278.1]
GT41 (1): BRM88_19275 [AXM22151.1]
GT51 (3): BRM88_09080 (MrcB) [AXM20699.1]; BRM88_05895 [AXM20244.1]; BRM88_09465 [AXM20756.1]
GT70 (1): BRM88_16955 [AXM21815.1]
GT94 (1): BRM88_16965 [AXM21817.1]
GT119 (2): BRM88_20410 (FtsW) [AXM22312.1]; BRM88_21180 [AXM22420.1]
GT121 (2): BRM88_03010 [AXM19834.1]; BRM88_04695 [AXM20091.1]
GTnc (2): BRM88_20645 [AXM22351.1]; BRM88_04310 [AXM20033.1]
PL1 (1): BRM88_04120 [AXM20006.1]
PL4 (1): BRM88_05480 [AXM20186.1]
PL9 (1): BRM88_11805 (fragment) [AXM21088.1]
CE4 (1): BRM88_23195 (PuuE) [AXM22687.1]
CE4+GH153 (1): BRM88_20885 (PgaB) [AXM22378.1]
CE8 (1): BRM88_14200 [AXM21431.1]
CE9 (1): BRM88_20900 (NagA) [AXM22381.1]
CE11 (1): BRM88_20375 [AXM22305.1]
CE12 (1): BRM88_01270 (fragment) [AXM19600.1]
CE20 (1): BRM88_23495 [AXM22729.1]
CBM48+GH13 (5): BRM88_00365 [AXM19478.1]; BRM88_17830 (GlgX) [AXM21946.1]; BRM88_00930 [AXM19557.1]; BRM88_00340 (GlgX) [AXM19474.1]; BRM88_00360 (TreZ) [AXM19477.1]
CBM50 (3): BRM88_02985 [AXM19829.1]; BRM88_21135 [AXM22414.1]; BRM88_15745 [AXM23130.1]

Name of this entry: Xanthomonas oryzae pv. oryzae JP01.